A KEGG organism pathway
Organism: Lycium barbarum (goji berry) (Eukaryotes > Plants > Eudicots > Nightshade family)
The steps and any description are KEGG's general ones. This genome's genes are matched to them by orthology.

Reactions
L-Leucine <=> 4-Methyl-2-oxopentanoate. L-Leucine + 2-Oxoglutarate <=> 4-Methyl-2-oxopentanoate + L-Glutamate (R01090, EC 2.6.1.42). Catalysed by branched-chain amino acid aminotransferase: 132616837, 132604047, 132604048, 132622554, 132627717, 132627718.
L-Valine <=> 3-Methyl-2-oxobutanoic acid. L-Valine + 2-Oxoglutarate <=> 3-Methyl-2-oxobutanoic acid + L-Glutamate (R01214, EC 2.6.1.42). Catalysed by branched-chain amino acid aminotransferase: 132616837, 132604047, 132604048, 132622554, 132627717, 132627718.
L-Isoleucine <=> (S)-3-Methyl-2-oxopentanoic acid. L-Isoleucine + 2-Oxoglutarate <=> (S)-3-Methyl-2-oxopentanoic acid + L-Glutamate (R02199, EC 2.6.1.42). Catalysed by branched-chain amino acid aminotransferase: 132616837, 132604047, 132604048, 132622554, 132627717, 132627718.
Indolylmethylthiohydroximate => Indolylmethyl-desulfoglucosinolate. Indolylmethylthiohydroximate + UDP-glucose <=> Indolylmethyl-desulfoglucosinolate + UDP (R08164, EC 2.4.1.195). Catalysed by N-hydroxythioamide S-beta-glucosyltransferase: 132641414, 132641416.
2-(2'-Methylthio)ethylmalic acid <=> 3-(2'-Methylthio)ethylmalic acid (R08620, EC 4.2.1.170). Catalysed by 3-isopropylmalate/(R)-2-methylmalate dehydratase large subunit: 132611621, 132616922, 132641775, 132609964.
2-Oxo-5-methylthiopentanoic acid <=> Homomethionine. 2-Oxo-5-methylthiopentanoic acid + L-Amino acid <=> Homomethionine + 2-Oxo acid (R08622, EC 2.6.1.-). Catalysed by branched-chain amino acid aminotransferase: 132616837, 132604047, 132604048, 132622554, 132627717, 132627718.
4-Methylthiobutylthiohydroximate => 3-Methylthiopropyl-desulfoglucosinolate. 4-Methylthiobutylthiohydroximate + UDP-glucose <=> 3-Methylthiopropyl-desulfoglucosinolate + UDP (R08668, EC 2.4.1.195). Catalysed by N-hydroxythioamide S-beta-glucosyltransferase: 132641414, 132641416.
2-(3'-Methylthio)propylmalic acid <=> 3-(3'-Methylthio)propylmalic acid (R08624, EC 4.2.1.170). Catalysed by 3-isopropylmalate/(R)-2-methylmalate dehydratase large subunit: 132611621, 132616922, 132641775, 132609964.
2-Oxo-6-methylthiohexanoic acid <=> Dihomomethionine. 2-Oxo-6-methylthiohexanoic acid + L-Amino acid <=> Dihomomethionine + 2-Oxo acid (R08626, EC 2.6.1.-). Catalysed by branched-chain amino acid aminotransferase: 132616837, 132604047, 132604048, 132622554, 132627717, 132627718.
2-(4'-Methylthio)butylmalic acid <=> 3-(4'-Methylthio)butylmalic acid (R08628, EC 4.2.1.170). Catalysed by 3-isopropylmalate/(R)-2-methylmalate dehydratase large subunit: 132611621, 132616922, 132641775, 132609964.
2-(5'-Methylthio)pentylmalic acid <=> 3-(5'-Methylthio)pentylmalic acid (R08634, EC 4.2.1.170). Catalysed by 3-isopropylmalate/(R)-2-methylmalate dehydratase large subunit: 132611621, 132616922, 132641775, 132609964.
2-(6'-Methylthio)hexylmalic acid <=> 3-(6'-Methylthio)hexylmalic acid (R08641, EC 4.2.1.170). Catalysed by 3-isopropylmalate/(R)-2-methylmalate dehydratase large subunit: 132611621, 132616922, 132641775, 132609964.
2-(7'-Methylthio)heptylmalic acid <=> 3-(7'-Methylthio)heptylmalic acid (R08645, EC 4.2.1.170). Catalysed by 3-isopropylmalate/(R)-2-methylmalate dehydratase large subunit: 132611621, 132616922, 132641775, 132609964.
Phenylacetothiohydroximate => Benzyl-desulfoglucosinolate. UDP-glucose + Phenylacetothiohydroximate <=> UDP + Desulfoglucotropeolin (R03213, EC 2.4.1.195). Catalysed by N-hydroxythioamide S-beta-glucosyltransferase: 132641414, 132641416.

The pathway described above: Glucosinolate biosynthesis - Lycium barbarum (goji berry)
KEGG pathway lbb00966
Class: Metabolism > Biosynthesis of other secondary metabolites
